Coenzyme A biosynthesis in Rubrobacter xylanophilus

Class: Cofactor biosynthesis. Proteins placed by automatic annotation (unreviewed entries).

Sub-pathway: CoA from (R)-pantothenate
Step 1 of 5: pantothenate kinase (EC 2.7.1.33). Genes: coaX (RxyAA322_14640, A0A510HHZ2)
  (R)-pantothenate + ATP = (R)-4'-phosphopantothenate + ADP + H(+) [RHEA:16373]
Step 4 of 5: pantetheine-phosphate adenylyltransferase (EC 2.7.7.3). Genes: coaD (RxyAA322_06860, A0A510HFU6)
  (R)-4'-phosphopantetheine + ATP + H(+) = 3'-dephospho-CoA + diphosphate [RHEA:19801]
Step 5 of 5: dephospho-CoA kinase (EC 2.7.1.24). Genes: coaE (RxyAA322_12720, A0A510HHN1)
  3'-dephospho-CoA + ATP = ADP + CoA + H(+) [RHEA:18245]
